Lipoprotein biosynthesis (N-acyl transfer) in Halioglobus maricola

Class: Protein modification. Proteins placed by automatic annotation (unreviewed entries).

Member: apolipoprotein N-acyltransferase (EC 2.3.1.269). Genes: lnt (EY643_16035, A0A5P9NNK0)
  N-terminal S-1,2-diacyl-sn-glyceryl-L-cysteinyl-[lipoprotein] + a glycerophospholipid = N-acyl-S-1,2-diacyl-sn-glyceryl-L-cysteinyl-[lipoprotein] + a 2-acyl-sn-glycero-3-phospholipid + H(+) [RHEA:48228]
